N-Glycan biosynthesis in Oryza sativa subsp. japonica
Subsystem of Path2Models BMID000000142467, a genome-scale metabolic model of Oryza sativa subsp. japonica. It holds 27 reactions and 34 genes.
The model assigns no subsystems; reactions are grouped by the KEGG pathway of their KEGG reaction, so a group may be only a fragment of its pathway. Arrows are two-way because the pipeline did not curate directions.

reaction | equation | compartment | EC | gene rule | PMID
Dolichyl-diphosphate phosphohydrolase | H2O + Dolichyl diphosphate <-> 2 H(+) + Dolichyl phosphate + phosphate | intracellular | 3.6.1.43 | Os03t0288700_01 | -
GDPmannose:dolichyl-phosphate O-beta-D-mannosyltransferase | H(+) + GDP-alpha-D-mannose + Dolichyl phosphate <-> Dolichyl phosphate D-mannose + GDP(2-) | intracellular | 2.4.1.83 | Os02t0749450_01 or Os11t0311550_00 or Os03t0824400_01 | -
MNXR36298_i | Dolichyl phosphate + MNXM9273 <-> Dolichyl phosphate D-mannose + MNXM9265 | intracellular | 2.4.1.260 | Os04t0544900_01 | -
R06259_c | Dolichyl phosphate + MNXM9265 <-> Dolichyl phosphate D-mannose + MNXM9262 | intracellular | 2.4.1.259 | Os01t0209000_01 | -
R06258_c | Dolichyl phosphate + MNXM9262 <-> Dolichyl phosphate D-mannose + (alpha-D-Mannosyl)4-beta-D-mannosyl-diacetylchitobiosyldiphosphodolichol | intracellular | 2.4.1.258 | Os01t0172000_01 | -
R06261_c | Dolichyl phosphate D-mannose + MNXM9273 <-> (alpha-D-Mannosyl)8-beta-D-mannosyl-diacetylchitobiosyldiphosphodolichol + Dolichyl phosphate | intracellular | 2.4.1.261 | Os01t0209000_01 | -
R06262_c | Dolichyl phosphate + MNXM9336 <-> (alpha-D-Mannosyl)8-beta-D-mannosyl-diacetylchitobiosyldiphosphodolichol + Dolichyl beta-D-glucosyl phosphate | intracellular | 2.4.1.267 | Os07t0164500_01 | -
UDPglucose:dolichyl-phosphate beta-D-glucosyltransferase | UDP + Dolichyl beta-D-glucosyl phosphate <-> UDP-D-glucose(2-) + Dolichyl phosphate | intracellular | 2.4.1.117 | Os03t0821800_01 | -
UDP-N-acetyl-D-glucosamine:dolichyl-phosphate N-acetyl-D-glucosamine phosphotransferase | UDP-N-acetyl-alpha-D-glucosamine(2-) + Dolichyl phosphate <-> UMP(2-) + N-Acetyl-D-glucosaminyldiphosphodolichol | intracellular | 2.7.8.15 | Os07t0661100_01 | -
UDP-N-acetyl-D-glucosamine:N-acetyl-D-glucosaminyl diphosphodolichol N-acetyl-D-glucosaminyltransferase | H(+) + UDP + N,N'-Diacetylchitobiosyldiphosphodolichol <-> UDP-N-acetyl-alpha-D-glucosamine(2-) + N-Acetyl-D-glucosaminyldiphosphodolichol | intracellular | 2.4.1.141 | Os03t0423200_01 or Os02t0467700_01 | -
MNXR59987_i | MNXM4136 + UDP-N-acetyl-alpha-D-glucosamine(2-) <-> MNXM13387 + UDP | intracellular | 2.4.1.144 | Os02t0594900_01 or Os04t0477500_01 or Os12t0611900_01 | -
MNXR59986_i | UDP + MNXM4136 <-> UDP-N-acetyl-alpha-D-glucosamine(2-) + MNXM7900 | intracellular | 2.4.1.143 | Os02t0798100_00 | -
R05984_c | 2 H2O + MNXM9313 <-> 2 D-mannopyranose + MNXM7900 | intracellular | 3.2.1.114 | Os06t0245700_00 | -
R05982_c | 4 H2O + MNXM6479 <-> 4 D-mannopyranose + MNXM9328 | intracellular | 3.2.1.113 | Os04t0606400_01 or Os05t0209100_01 | -
R05983_c | UDP + MNXM9313 <-> UDP-N-acetyl-alpha-D-glucosamine(2-) + MNXM9328 | intracellular | 2.4.1.101 | Os02t0832800_01 | -
R06264_c | Dolichyl phosphate + MNXM9308 <-> Dolichyl beta-D-glucosyl phosphate + MNXM9258 | intracellular | 2.4.1.-, 2.4.1.256 | Os04t0503700_01 | -
R06263_c | Dolichyl phosphate + MNXM9258 <-> Dolichyl beta-D-glucosyl phosphate + MNXM9336 | intracellular | 2.4.1.265 | Os02t0688500_01 | -
Dolichyl-beta-D-glucosyl-phosphate dolichylphosphohydrolase | H2O + Dolichyl beta-D-glucosyl phosphate <-> H(+) + D-glucopyranose + Dolichyl phosphate | intracellular | 3.1.4.48 | Os03t0821800_01 | -
MNXR16404_i | H2O + MNXM9298 <-> D-glucopyranose + MNXM9295 | intracellular | 3.2.1.84 | Os03t0216600_01 | -
MNXR16405_i | H2O + MNXM9295 <-> D-glucopyranose + MNXM6479 | intracellular | 3.2.1.84 | Os03t0216600_01 | -
MNXR16403_i | H2O + MNXM9288 <-> D-glucopyranose + MNXM9298 | intracellular | 3.2.1.106 | Os01t0921200_01 | -
glycosyl transferase family 1 protein | GDP-alpha-D-mannose + MNXM9326 <-> GDP(2-) + (alpha-D-Mannosyl)4-beta-D-mannosyl-diacetylchitobiosyldiphosphodolichol | intracellular | 2.4.1.131 | Os12t0583000_01 | -
GDPmannose:glycolipid 1,3-alpha-D-mannosyltransferase | GDP(2-) + alpha-D-Mannosyl-beta-D-mannosyl-diacetylchitobiosyldiphosphodolichol <-> beta-D-Mannosyldiacetylchitobiosyldiphosphodolichol + GDP-alpha-D-mannose | intracellular | 2.4.1.132 | Os04t0589600_01 | -
GDPmannose:chitobiosyldiphosphodolichol beta-D-mannosyltransferase | GDP(2-) + beta-D-Mannosyldiacetylchitobiosyldiphosphodolichol <-> N,N'-Diacetylchitobiosyldiphosphodolichol + GDP-alpha-D-mannose | intracellular | 2.4.1.142 | Os03t0180700_01 | -
GDP-mannose:glycolipid 1,2-alpha-D-mannosyltransferase | GDP-alpha-D-mannose + MNXM9296 <-> GDP(2-) + MNXM9326 | intracellular | 2.4.1.131 | Os12t0583000_01 | -
GDP-D-mannose:D-Man-alpha-(1->3)-D-Man-beta-(1->4)-D-GlcNAc-beta-(1->4)-D-GlcNAc-diphosphodolichol alpha-6-mannosyltransferase | GDP(2-) + MNXM9296 <-> alpha-D-Mannosyl-beta-D-mannosyl-diacetylchitobiosyldiphosphodolichol + GDP-alpha-D-mannose | intracellular | 2.4.1.257 | Os04t0589600_01 | -
R05976_c | Dolichyl diphosphate + MNXM9288 <-> Protein asparagine + MNXM9308 | intracellular | 2.4.99.18 | Os04t0675500_01 or Os05t0519900_02 or Os01t0911200_01 or Os03t0565100_01 or Os04t0397000_01 or Os05t0301500_01 or Os07t0209000_01 | -

Genes: Os03t0423200_01, Os02t0467700_01, Os02t0749450_01, Os11t0311550_00, Os03t0824400_01, Os07t0164500_01, Os04t0544900_01, Os01t0209000_01, Os01t0172000_01, Os03t0288700_01, Os02t0594900_01, Os04t0477500_01, Os12t0611900_01, Os02t0798100_00, Os06t0245700_00, Os04t0606400_01, Os05t0209100_01, Os03t0216600_01, Os01t0921200_01, Os12t0583000_01, Os04t0675500_01, Os05t0519900_02, Os01t0911200_01, Os03t0565100_01, Os04t0397000_01, Os05t0301500_01, Os07t0209000_01, Os03t0821800_01, Os04t0589600_01, Os03t0180700_01, Os07t0661100_01, Os04t0503700_01, Os02t0688500_01, Os02t0832800_01